# Oxidative phosphorylation - Citrobacter werkmanii
KEGG pathway cwe00190
Organism: Citrobacter werkmanii (Prokaryotes > Bacteria > Enterobacteria > Citrobacter)
Projected from a reference pathway through KEGG orthologs, so not all of it need apply to this organism.
Class: Metabolism > Energy metabolism

## Reactions
Succinate + Quinone => Fumarate + Hydroquinone. Quinone + Succinate <=> Hydroquinone + Fumarate (R02164, EC 1.3.5.1). Catalysed by succinate dehydrogenase flavoprotein subunit: CO701_15240; succinate dehydrogenase iron-sulfur subunit: sdhB (CO701_15235); succinate dehydrogenase cytochrome b subunit: sdhC (CO701_15250); succinate dehydrogenase membrane anchor subunit: sdhD (CO701_15245); succinate dehydrogenase flavoprotein subunit: CO701_19700; succinate dehydrogenase iron-sulfur subunit: CO701_19705; succinate dehydrogenase subunit C: CO701_19710; succinate dehydrogenase subunit D: CO701_19715.
Ubiquinone + NADH + H+ => Ubiquinol + NAD+. Ubiquinone + NADH + H+ + 4 H+ <=> Ubiquinol + NAD+ + 4 H+ (R11945, EC 7.1.1.2). Catalysed by NADH-quinone oxidoreductase subunit A: CO701_06480; NADH-quinone oxidoreductase subunit B: CO701_06485; NADH-quinone oxidoreductase subunit E: CO701_06495; NADH-quinone oxidoreductase subunit F: CO701_06500; NADH-quinone oxidoreductase subunit G: CO701_06505; NADH-quinone oxidoreductase subunit H: CO701_06510; NADH-quinone oxidoreductase subunit I: CO701_06515; NADH-quinone oxidoreductase subunit J: CO701_06520; NADH-quinone oxidoreductase subunit K: CO701_06525; NADH-quinone oxidoreductase subunit L: CO701_06530; NADH-quinone oxidoreductase subunit M: CO701_06535; NADH-quinone oxidoreductase subunit N: CO701_06540; NADH-quinone oxidoreductase subunit C/D: CO701_06490.

## Other genes on the map
CO701_12625: FAD-dependent oxidoreductase [K03885; EC 1.6.5.9]
CO701_23260: FAD-dependent oxidoreductase [K03885; EC 1.6.5.9]
petA (CO701_08635): ubiquinol-cytochrome c reductase iron-sulfur subunit [K00411; EC 7.1.1.8]
CO701_08625: cytochrome c1 [K00413]
CO701_08630: cytochrome b [K00410]
CO701_16595: protoheme IX farnesyltransferase [K02257; EC 2.5.1.141]
CO701_16590: cytochrome o ubiquinol oxidase subunit IV [K02300]
CO701_16585: cytochrome o ubiquinol oxidase subunit III [K02299]
CO701_16580: cytochrome o ubiquinol oxidase subunit I [K02298; EC 7.1.1.3]
CO701_16575: cytochrome o ubiquinol oxidase subunit II [K02297; EC 7.1.1.3]
CO701_15145: cytochrome d terminal oxidase subunit 1 [K00425; EC 7.1.1.7]
CO701_10000: cytochrome ubiquinol oxidase subunit I [K00425; EC 7.1.1.7]
cydB (CO701_15140): cytochrome d ubiquinol oxidase subunit II [K00426; EC 7.1.1.7]
cydB (CO701_09995): cytochrome d ubiquinol oxidase subunit II [K00426; EC 7.1.1.7]
CO701_15135: cytochrome bd-I oxidase subunit CydX [K00424; EC 7.1.1.7]
atpA (CO701_22060): F0F1 ATP synthase subunit alpha [K02111; EC 7.1.2.2, 7.2.2.1]
atpD (CO701_22070): F0F1 ATP synthase subunit beta [K02112; EC 7.1.2.2, 7.2.2.1]
CO701_22065: F0F1 ATP synthase subunit gamma [K02115]
CO701_22055: F0F1 ATP synthase subunit delta [K02113]
atpC (CO701_22075): F0F1 ATP synthase subunit epsilon [K02114]
CO701_22040: F0F1 ATP synthase subunit A [K02108]
CO701_22050: ATP synthase subunit B [K02109]
CO701_22045: ATP synthase subunit C [K02110]
CO701_19305: inorganic diphosphatase [K01507; EC 3.6.1.1]
CO701_09905: manganese-dependent inorganic pyrophosphatase [K15986; EC 3.6.1.1]

## Modules complete in this genome
Fumarate reductase, prokaryotes (M00150)
Cytochrome bd ubiquinol oxidase (M00153)
NADH:quinone oxidoreductase, prokaryotes (M00144)
Succinate dehydrogenase, prokaryotes (M00149)
Cytochrome bc1 complex respiratory unit (M00151)
Cytochrome o ubiquinol oxidase (M00417)
F-type ATPase, prokaryotes and chloroplasts (M00157)
